Pentose phosphate pathway in Enterococcus asini ATCC 700915

Class: Carbohydrate degradation. Proteins placed by automatic annotation (unreviewed entries).

Sub-pathway: D-ribose 5-phosphate from D-ribulose 5-phosphate (non-oxidative stage)
Step 1 of 1: ribose-5-phosphate isomerase (EC 5.3.1.6). Genes: rpiA (UAS_02156, R2SAT8)
  aldehydo-D-ribose 5-phosphate = D-ribulose 5-phosphate [RHEA:14657]

Sub-pathway: D-ribulose 5-phosphate from D-glucose 6-phosphate (oxidative stage)
Step 1 of 3: glucose-6-phosphate dehydrogenase (NADP(+)) (EC 1.1.1.49); glucose-6-phosphate dehydrogenase [NAD(P)(+)] (EC 1.1.1.363). Genes: zwf (UAS_01467, R2SFS1)
  D-glucose 6-phosphate + NADP(+) = 6-phospho-D-glucono-1,5-lactone + NADPH + H(+) [RHEA:15841]
Step 3 of 3: phosphogluconate dehydrogenase (NADP(+)-dependent, decarboxylating) (EC 1.1.1.44). Genes: UAS_00591 (R2S9H8)
  6-phospho-D-gluconate + NADP(+) = D-ribulose 5-phosphate + CO2 + NADPH [RHEA:10116]
